Organism: Capsicum annuum
Source: MapMan bin assignment (PLAZA 5.0)

Genes assigned to this bin (4):
CAN.G630.30, CAN.G252.9, CAN.G916.10, CAN.G82.25

MapMan bin: Enzyme classification > EC_4 lyases > EC_4.4 carbon-sulfur lyase
Identifier: 50.4.4
Parent bin: Enzyme classification > EC_4 lyases
